Organism: Prevotella bivia DSM 20514. Proteins placed by automatic annotation (unreviewed entries).

Sub-pathway: (S)-tetrahydrodipicolinate from L-aspartate
Step 1 of 4: aspartate kinase (EC 2.7.2.4). Genes: PrebiDRAFT_1818 (I4ZBA7)
  L-aspartate + ATP = 4-phospho-L-aspartate + ADP [RHEA:23776]
Step 1 of 4: aspartate kinase (EC 2.7.2.4); homoserine dehydrogenase (EC 1.1.1.3). Genes: PrebiDRAFT_1949 (I4ZBN4)
  L-aspartate + ATP = 4-phospho-L-aspartate + ADP [RHEA:23776]
  L-homoserine + NADP(+) = L-aspartate 4-semialdehyde + NADPH + H(+) [RHEA:15761]
  L-homoserine + NAD(+) = L-aspartate 4-semialdehyde + NADH + H(+) [RHEA:15757]
Step 2 of 4: aspartate-semialdehyde dehydrogenase (EC 1.2.1.11). Genes: asd (PrebiDRAFT_0547, I4Z7V7)
  L-aspartate 4-semialdehyde + phosphate + NADP(+) = 4-phospho-L-aspartate + NADPH + H(+) [RHEA:24284]
Step 3 of 4: 4-hydroxy-tetrahydrodipicolinate synthase (EC 4.3.3.7). Genes: dapA (PrebiDRAFT_1648, I4ZAU9)
  L-aspartate 4-semialdehyde + pyruvate = (2S,4S)-4-hydroxy-2,3,4,5-tetrahydrodipicolinate + H2O + H(+) [RHEA:34171]

Sub-pathway: DL-2,6-diaminopimelate from (S)-tetrahydrodipicolinate
Step 1 of 1: diaminopimelate dehydrogenase (EC 1.4.1.16). Genes: PrebiDRAFT_2170 (I4ZC80)
  meso-2,6-diaminopimelate + NADP(+) + H2O = (S)-2-amino-6-oxoheptanedioate + NH4(+) + NADPH + H(+) [RHEA:13561]

Sub-pathway: L-lysine from DL-2,6-diaminopimelate
Step 1 of 1: diaminopimelate decarboxylase (EC 4.1.1.20). Genes: lysA (PrebiDRAFT_1817, I4ZBA6)
  meso-2,6-diaminopimelate + H(+) = L-lysine + CO2 [RHEA:15101]

Pathway: L-lysine biosynthesis via DAP pathway (amino-acid biosynthesis) in Prevotella bivia DSM 20514.
